A KEGG organism pathway
Organism: Agrococcus sp. SGAir0287 (Prokaryotes > Bacteria > Actinomycetota > Agrococcus)
Projected from a reference pathway through KEGG orthologs, so not all of it need apply to this organism.

## Reaction sequence 1
1) L-Glutamate => L-Glutamyl 5-phosphate. ATP + L-Glutamate <=> ADP + L-Glutamyl 5-phosphate (R00239, EC 2.7.2.11). Catalysed by glutamate 5-kinase: proB (C1N71_06255).
2) L-Glutamyl 5-phosphate => L-Glutamate 5-semialdehyde. L-Glutamate 5-semialdehyde + Orthophosphate + NADP+ <=> L-Glutamyl 5-phosphate + NADPH + H+ (R03313, EC 1.2.1.41). Catalysed by glutamate-5-semialdehyde dehydrogenase: C1N71_06265.
3) L-Glutamate 5-semialdehyde <=> (S)-1-Pyrroline-5-carboxylate. L-Glutamate 5-semialdehyde <=> (S)-1-Pyrroline-5-carboxylate + H2O (R03314). Non-enzymatic.
4) (S)-1-Pyrroline-5-carboxylate <=> L-Proline. L-Proline + NADP+ <=> (S)-1-Pyrroline-5-carboxylate + NADPH + H+ (R01251, EC 1.5.1.2). Catalysed by pyrroline-5-carboxylate reductase: proC (C1N71_02595).

## Reaction sequence 2
1) L-Proline => (S)-1-Pyrroline-5-carboxylate. L-Proline + Quinone <=> (S)-1-Pyrroline-5-carboxylate + Hydroquinone (R01253, EC 1.5.5.2). Catalysed by RHH-type transcriptional regulator, proline utilization regulon repressor / proline dehydrogenase / delta 1-pyrroline-5-carboxylate dehydrogenase: C1N71_01280.
2) (S)-1-Pyrroline-5-carboxylate <=> L-Glutamate 5-semialdehyde. L-Glutamate 5-semialdehyde <=> (S)-1-Pyrroline-5-carboxylate + H2O (R03314). Non-enzymatic.
3) L-Glutamate 5-semialdehyde => L-Glutamate. L-Glutamate 5-semialdehyde + NADP+ + H2O <=> L-Glutamate + NADPH + H+ (R13148, EC 1.2.1.88). Catalysed by RHH-type transcriptional regulator, proline utilization regulon repressor / proline dehydrogenase / delta 1-pyrroline-5-carboxylate dehydrogenase: C1N71_01280.

## Reaction sequence 3
1) L-Ornithine <=> L-Glutamate 5-semialdehyde. L-Ornithine + 2-Oxoglutarate <=> L-Glutamate 5-semialdehyde + L-Glutamate (R00667, EC 2.6.1.13). Catalysed by ornithine--oxo-acid transaminase: rocD (C1N71_13640).
2) L-Glutamate 5-semialdehyde <=> (S)-1-Pyrroline-5-carboxylate. L-Glutamate 5-semialdehyde <=> (S)-1-Pyrroline-5-carboxylate + H2O (R03314). Non-enzymatic.
3) (S)-1-Pyrroline-5-carboxylate <=> L-Proline. L-Proline + NAD+ <=> (S)-1-Pyrroline-5-carboxylate + NADH + H+ (R01248, EC 1.5.1.2). Catalysed by pyrroline-5-carboxylate reductase: proC. Alternatively: Reaction R01251 (proC), as in step 4 of reaction sequence 1.
4) L-Proline => (S)-1-Pyrroline-5-carboxylate. Reaction R01253 (C1N71_01280), as in step 1 of reaction sequence 2.

## Further reactions
N4-Acetylaminobutanal => 4-Acetamidobutanoate. N4-Acetylaminobutanal + NAD+ + H2O <=> 4-Acetamidobutanoate + NADH + H+ (R05050, EC 1.2.1.3). Catalysed by aldehyde dehydrogenase (NAD+): C1N71_05465.
L-Arginine => L-Ornithine. L-Arginine + 2 H2O <=> L-Ornithine + CO2 + 2 Ammonia (R13308, EC 3.5.3.27). Catalysed by arginine dihydrolase: C1N71_13645.
4-Guanidinobutanamide => 4-Guanidinobutanoate. 4-Guanidinobutanamide + H2O <=> 4-Guanidinobutanoate + Ammonia (R03180, EC 3.5.1.4). Catalysed by amidase: C1N71_08275, C1N71_10140.
5-Guanidino-2-oxopentanoate => 4-Guanidinobutanal. 5-Guanidino-2-oxopentanoate <=> 4-Guanidinobutanal + CO2 (R03178, EC 4.1.1.75). Catalysed by 5-guanidino-2-oxopentanoate decarboxylase: C1N71_00685.
Agmatine => N-Carbamoylputrescine. Agmatine + H2O <=> N-Carbamoylputrescine + Ammonia (R01416, EC 3.5.3.12). Catalysed by agmatine deiminase: C1N71_08280.
Putrescine => 4-Aminobutyraldehyde. Putrescine + Oxygen + H2O <=> 4-Aminobutyraldehyde + Ammonia + Hydrogen peroxide (R01151, EC 1.4.3.10). Catalysed by putrescine oxidase: C1N71_12405.
4-Aminobutyraldehyde => 4-Aminobutanoate. 4-Aminobutyraldehyde + NADP+ + H2O <=> 4-Aminobutanoate + NADPH + H+ (R01986, EC 1.2.1.3). Catalysed by aldehyde dehydrogenase (NAD+): C1N71_05465.
4-Aminobutyraldehyde => 4-Aminobutanoate. 4-Aminobutyraldehyde + NAD+ + H2O <=> 4-Aminobutanoate + NADH + H+ (R02549, EC 1.2.1.3). Catalysed by aldehyde dehydrogenase (NAD+): C1N71_05465.
Putrescine => N-Acetylputrescine. Acetyl-CoA + Putrescine <=> CoA + N-Acetylputrescine (R01154, EC 2.3.1.57). Catalysed by diamine N-acetyltransferase: C1N71_09965, C1N71_11480.
L-Glutamate 5-semialdehyde => L-Glutamate. L-Glutamate 5-semialdehyde + NAD+ + H2O <=> L-Glutamate + NADH + H+ (R00245, EC 1.2.1.88). Catalysed by RHH-type transcriptional regulator, proline utilization regulon repressor / proline dehydrogenase / delta 1-pyrroline-5-carboxylate dehydrogenase: C1N71_01280.
(S)-1-Pyrroline-5-carboxylate => L-Glutamate. (S)-1-Pyrroline-5-carboxylate + NAD+ + 2 H2O <=> L-Glutamate + NADH + H+ (R00707, EC 1.2.1.88). Catalysed by RHH-type transcriptional regulator, proline utilization regulon repressor / proline dehydrogenase / delta 1-pyrroline-5-carboxylate dehydrogenase: C1N71_01280.
L-1-Pyrroline-3-hydroxy-5-carboxylate => Hydroxyproline. Hydroxyproline + NAD+ <=> L-1-Pyrroline-3-hydroxy-5-carboxylate + NADH + H+ (R03291, EC 1.5.1.2). Catalysed by pyrroline-5-carboxylate reductase: proC.
L-1-Pyrroline-3-hydroxy-5-carboxylate => Hydroxyproline. Hydroxyproline + NADP+ <=> L-1-Pyrroline-3-hydroxy-5-carboxylate + NADPH + H+ (R03293, EC 1.5.1.2). Catalysed by pyrroline-5-carboxylate reductase: proC.
L-4-Hydroxyglutamate semialdehyde => L-erythro-4-Hydroxyglutamate. L-erythro-4-Hydroxyglutamate + NADH + H+ <=> L-4-Hydroxyglutamate semialdehyde + NAD+ + H2O (R05051, EC 1.2.1.88). Catalysed by RHH-type transcriptional regulator, proline utilization regulon repressor / proline dehydrogenase / delta 1-pyrroline-5-carboxylate dehydrogenase: C1N71_01280.
L-erythro-4-Hydroxyglutamate => (4R)-4-Hydroxy-2-oxoglutarate. L-erythro-4-Hydroxyglutamate + 2-Oxoglutarate <=> (4R)-4-Hydroxy-2-oxoglutarate + L-Glutamate (R05052, EC 2.6.1.1). Catalysed by aspartate aminotransferase: C1N71_02870.
L-1-Pyrroline-3-hydroxy-5-carboxylate => L-erythro-4-Hydroxyglutamate. L-1-Pyrroline-3-hydroxy-5-carboxylate + NAD+ + 2 H2O <=> L-erythro-4-Hydroxyglutamate + NADH + H+ (R04444, EC 1.2.1.88). Catalysed by RHH-type transcriptional regulator, proline utilization regulon repressor / proline dehydrogenase / delta 1-pyrroline-5-carboxylate dehydrogenase: C1N71_01280.
L-1-Pyrroline-3-hydroxy-5-carboxylate => L-erythro-4-Hydroxyglutamate. L-1-Pyrroline-3-hydroxy-5-carboxylate + NADP+ + 2 H2O <=> L-erythro-4-Hydroxyglutamate + NADPH + H+ (R04445, EC 1.2.1.88). Catalysed by RHH-type transcriptional regulator, proline utilization regulon repressor / proline dehydrogenase / delta 1-pyrroline-5-carboxylate dehydrogenase: C1N71_01280.

## Other genes on the map
speB (C1N71_00690): agmatinase [K25365; EC 3.5.3.7, 3.5.3.10]
speB (C1N71_13145): agmatinase [K25365; EC 3.5.3.7, 3.5.3.10]

Name of this pathway: Arginine and proline metabolism - Agrococcus sp. SGAir0287
KEGG pathway agg00330
Class: Metabolism > Amino acid metabolism

## Modules complete in this genome
Proline biosynthesis, glutamate => proline (M00015)
Proline degradation, proline => glutamate (M00970)
